Organism: Thermoflavifilum thermophilum. Proteins placed by automatic annotation (unreviewed entries).

Sub-pathway: 1-deoxy-D-xylulose 5-phosphate from D-glyceraldehyde 3-phosphate and pyruvate
Step 1 of 1: 1-deoxy-D-xylulose-5-phosphate synthase (EC 2.2.1.7). Genes: dxs (SAMN05660895_0741, A0A1I7N6R7)
  D-glyceraldehyde 3-phosphate + pyruvate + H(+) = 1-deoxy-D-xylulose 5-phosphate + CO2 [RHEA:12605]

Pathway: 1-deoxy-D-xylulose 5-phosphate biosynthesis (metabolic intermediate biosynthesis) in Thermoflavifilum thermophilum.
